One subsystem of 16bestgem Desmarestia herbacea MALE, a genome-scale metabolic model of Desmarestia herbacea: 3 reactions and 3 genes.

- L-arginine + H+ -> agmatine + CO2 in the cytosol. L-Arginine carboxy-lyase, encoded by D_herbacea_M_contig11_938_1.
- H2O + agmatine -> ammonium + N-carbamoylputrescine in the cytosol. Agmatine iminohydrolase, encoded by D_herbacea_M_contig134_2159_1.
- 2 H+ + N-carbamoylputrescine + H2O -> putrescine + CO2 + ammonium in the cytosol. N-Carbamoylputrescine amidohydrolase, encoded by D_herbacea_M_contig59_13083_1.

Genes: D_herbacea_M_contig134_2159_1, D_herbacea_M_contig11_938_1, D_herbacea_M_contig59_13083_1

Subsystem: putrescine biosynthesis II